A KEGG organism pathway
Organism: Chryseobacterium rhizoplanae (Prokaryotes > Bacteria > Bacteroidota > Chryseobacterium)
The steps and any description are KEGG's general ones. This genome's genes are matched to them by orthology.

Reactions:
* beta-Alanine => Pantothenate. ATP + (R)-Pantoate + beta-Alanine <=> AMP + Diphosphate + Pantothenate (R02473, EC 6.3.2.1). Catalysed by pantoate--beta-alanine ligase: panC (KB553_20305).
* L-Aspartate => beta-Alanine. L-Aspartate <=> beta-Alanine + CO2 (R00489, EC 4.1.1.11). Catalysed by aspartate 1-decarboxylase: KB553_10780.
* 3-Aminopropanal => beta-Alanine. 3-Aminopropanal + NAD+ + H2O <=> beta-Alanine + NADH + H+ (R00904, EC 1.2.1.3). Catalysed by aldehyde dehydrogenase (NAD+): KB553_04760.
* 4-Aminobutyraldehyde => 4-Aminobutanoate. 4-Aminobutyraldehyde + NAD+ + H2O <=> 4-Aminobutanoate + NADH + H+ (R02549, EC 1.2.1.3). Catalysed by aldehyde dehydrogenase (NAD+): KB553_04760.

Name of this pathway: beta-Alanine metabolism - Chryseobacterium rhizoplanae
KEGG pathway crhi00410
Class: Metabolism > Metabolism of other amino acids
